Heparin biosynthesis in Dryobates pubescens

Class: Glycan metabolism. Proteins placed by automatic annotation (unreviewed entries).

Member: heparosan-N-sulfate-glucuronate 5-epimerase (EC 5.1.3.17). Genes: N307_02652 (A0A093IT89)
  [heparosan-N-sulfate](n) = [heparan-N-sulfate](n) [RHEA:20197]
Member: [heparan sulfate]-glucosamine N-sulfotransferase (EC 2.8.2.8). Genes: N307_10133 (A0A093FX21)
  alpha-D-glucosaminyl-[heparan sulfate](n) + 3'-phosphoadenylyl sulfate = N-sulfo-alpha-D-glucosaminyl-[heparan sulfate](n) + adenosine 3',5'-bisphosphate + 2 H(+) [RHEA:21980]
Other members. Genes: N307_15120 (A0A093GAL4), N307_06064 (A0A093GEC9), N307_15119 (A0A093IAZ9)
